Urea cycle in Halobacillus salinus

Class: Nitrogen metabolism. Proteins placed by automatic annotation (unreviewed entries).

Sub-pathway: L-ornithine and urea from L-arginine
Step 1 of 1: arginase (EC 3.5.3.1). Genes: rocF (E4663_15555, A0A4Z0GWC8)
  L-arginine + H2O = urea + L-ornithine [RHEA:20569]
